GDP-alpha-D-mannose biosynthesis in Tuber magnatum

Class: Nucleotide-sugar biosynthesis. Proteins placed by automatic annotation (unreviewed entries).

Sub-pathway: alpha-D-mannose 1-phosphate from D-fructose 6-phosphate
Step 1 of 2: mannose-6-phosphate isomerase (EC 5.3.1.8). Genes: C7212DRAFT_352592 (A0A317SXT9)
  D-mannose 6-phosphate = D-fructose 6-phosphate [RHEA:12356]
Step 2 of 2: phosphomannomutase (EC 5.4.2.8). Genes: C7212DRAFT_339004 (A0A317SCG1)
  alpha-D-mannose 1-phosphate = D-mannose 6-phosphate [RHEA:11140]

Sub-pathway: GDP-alpha-D-mannose from alpha-D-mannose 1-phosphate (GTP route)
Step 1 of 1: mannose-1-phosphate guanylyltransferase (EC 2.7.7.13). Genes: C7212DRAFT_332220 (A0A317SFZ0), C7212DRAFT_289306 (A0A317T077)
  alpha-D-mannose 1-phosphate + GTP + H(+) = GDP-alpha-D-mannose + diphosphate [RHEA:15229]
